EMBL GEMs Methylacidiphilum infernorum V4: Exchange and demand reactions
Organism: Methylacidiphilum infernorum V4
112 reactions.

Boundary reactions, extracellular space, both ways: D-Glucose; H2O; H+; L-Leucine; Chloride; Acetaldehyde; Acetate; N-Acetyl-D-mannosamine; Phosphate; Adenosine; Inosine; Ammonium; D-Alanyl-D-alanine; L-Asparagine; D-Alanine; L-Arginine; Cys-Gly; N-Acetyl-D-glucosamine(anhydrous)N-Acetylmuramic acid; Fe3+; L-Lysine; Ornithine; Potassium; L-Proline; Methanol; Butyrate (n-C4:0); Benzoate; Calcium; Magnesium; Mn2+; Co2+; Zinc; Formate; Oxalate; CO2; Cytosine; Cu2+; Cu+; Cyanate; O2; Cytidine; Deoxyadenosine; Dimethyl sulfide; Dimethyl sulfoxide; Deoxyribose; Ethanolamine; Ethanol; H2; Fe2+; Enterochelin; Fe-enterobactin; D-Fructose; D-Glucose 1-phosphate; Sn-Glycero-3-phosphoethanolamine; Glycerophosphoglycerol; Alpha-D-Galactose 1-phosphate; D-Galactose; D-Glucuronate; Glycerol; 4-Amino-4-deoxy-L-arabinose modified core oligosaccharide lipid A (G. metallireducens, variant 1); 4-Amino-4-deoxy-L-arabinose modified core oligosaccharide lipid A (G. metallireducens, variant 2); Guanosine; Guanine; Hydrogen sulfide; Protoheme; Hexanesulfonate; Hypoxanthine; Hexanoate (n-C6:0); Taurine; Indole 3 acetaldehyde; L-Isoleucine; KDO(2)-lipid IV(A); Lactose; KDO(2)-lipid (A); L-Lactate; Maltohexaose; Two linked disacharide pentapeptide murein units (uncrosslinked, middle of chain); Two disacharide linked murein units, pentapeptide crosslinked tetrapeptide (A2pm->D-ala) (middle of chain); Three disacharide linked murein units (pentapeptide crosslinked tetrapeptide (A2pm->D-ala) tetrapeptide corsslinked tetrapeptide (A2pm->D-ala)) (middle of chain); Two disacharide linked murein units, tetrapeptide corsslinked tetrapeptide (A2pm->D-ala) (middle of chain); Three disacharide linked murein units (tetrapeptide crosslinked tetrapeptide (A2pm->D-ala) & tetrapeptide corsslinked tetrapeptide (A2pm->D-ala)) (middle of chain); Two linked disacharide pentapeptide and tetrapeptide murein units (uncrosslinked, middle of chain); Two linked disacharide tetrapeptide murein units (uncrosslinked, middle of chain); Two linked disacharide tetrapeptide and tripeptide murein units (uncrosslinked, middle of chain); Two linked disacharide pentapeptide and tripeptide murein units (uncrosslinked, middle of chain); Molybdate; Undecaprenyl-diphospho-N-acetylmuramoyl-(N-acetylglucosamine)-L-ala-D-glu-meso-2,6-diaminopimeloyl-D-ala-D-ala; NMN; Nitrite; N Ribosylnicotinamide C11H15N2O5; Nitrate; Nitric oxide; Undecaprenyl diphosphate galactose-rhamnose-mannose-abequose-acetyl; Propionate (n-C3:0); Putrescine; Pyridoxamine; Pyridoxine; Pyruvate; Sulfate; L-Valine; Sulfite; Sulfur; D-tartrate; Thymine; Toluene; Trehalose; Thiosulfate; Trithionate; Xanthosine.

Boundary reactions, cytosol, leaves the system: P-Cresol; 5'-deoxyribose; Bis-molybdopterin guanine dinucleotide; Lipoate (protein bound).